Phosphatidylethanolamine biosynthesis in Alicycliphilus denitrificans K601

Class: Phospholipid metabolism. Proteins placed by automatic annotation (unreviewed entries).

Sub-pathway: phosphatidylethanolamine from CDP-diacylglycerol
Step 2 of 2: phosphatidylserine decarboxylase (EC 4.1.1.65). Genes: psd (Alide2_1970, F4G7A1)
  a 1,2-diacyl-sn-glycero-3-phospho-L-serine + H(+) = a 1,2-diacyl-sn-glycero-3-phosphoethanolamine + CO2 [RHEA:20828]
